A KEGG organism pathway
Organism: Metarhizium acridum (Eukaryotes > Fungi > Ascomycetes > Sordariomycetes)
Derived from the reference map by orthology, which does not show that the pathway is active here.

Reactions
* Cephalosporin C => (7R)-7-(5-Carboxy-5-oxopentanoyl)aminocephalosporinate. Cephalosporin C + H2O + Oxygen <=> (7R)-7-(5-Carboxy-5-oxopentanoyl)aminocephalosporinate + Ammonia + Hydrogen peroxide (R07400, EC 1.4.3.3). Catalysed by D-amino-acid oxidase: DAO1_1 (19245748), J3458_000778 (19249069), IFG3_1 (19251878).

This pathway is Penicillin and cephalosporin biosynthesis - Metarhizium acridum.
KEGG pathway maw00311
Class: Metabolism > Biosynthesis of other secondary metabolites
